Tyrosine metabolism - Gossypium raimondii
KEGG pathway gra00350
Organism: Gossypium raimondii (Eukaryotes > Plants > Eudicots > Mallow family)
Genes are placed on KEGG's reference pathway by orthology. The organism may not use every step.
Class: Metabolism > Amino acid metabolism

Tyrosine degradation, tyrosine => homogentisate (module M00044, complete in this genome):
1. L-Tyrosine <=> 3-(4-Hydroxyphenyl)pyruvate. L-Tyrosine + 2-Oxoglutarate <=> 3-(4-Hydroxyphenyl)pyruvate + L-Glutamate (R00734, EC 2.6.1.1, 2.6.1.5, 2.6.1.9). Catalysed by aspartate aminotransferase, chloroplastic: 105773615, 105769868; tyrosine aminotransferase: 105794853, 105794854, 105782332, 105784054; histidinol-phosphate aminotransferase: 105799443; aspartate aminotransferase, cytoplasmic: 105763851, 105764130, 105772689; aspartate aminotransferase, mitochondrial: 105778573, 105798041; bifunctional aspartate aminotransferase and glutamate/aspartate-prephenate aminotransferase: 105783269, 105804256.
2. 3-(4-Hydroxyphenyl)pyruvate => Homogentisate. 3-(4-Hydroxyphenyl)pyruvate + Oxygen <=> Homogentisate + CO2 (R02521, EC 1.13.11.27). Catalysed by 4-hydroxyphenylpyruvate dioxygenase: 105789489.
3. Homogentisate => 4-Maleylacetoacetate. Homogentisate + Oxygen <=> 4-Maleylacetoacetate (R02519, EC 1.13.11.5). Catalysed by homogentisate 1,2-dioxygenase: 105778561.
4. 4-Maleylacetoacetate <=> 4-Fumarylacetoacetate (R03181, EC 5.2.1.2). Catalysed by maleylacetoacetate isomerase: 105777807, 105763800, 105780958.
5. 4-Fumarylacetoacetate => Acetoacetate + Fumarate. Acetoacetate + Fumarate <=> 4-Fumarylacetoacetate + H2O (R01364, EC 3.7.1.2). Catalysed by fumarylacetoacetase: 105764198, 105768699, 105773048.

Further reactions:
* 3,4-Dihydroxy-L-phenylalanine => Dopamine. 3,4-Dihydroxy-L-phenylalanine <=> Dopamine + CO2 (R02080, EC 4.1.1.28). Catalysed by aromatic-L-amino-acid/L-tryptophan decarboxylase: 105774012, 105775561, 105788558, 105781176, 105798535.
* L-Tyrosine => 3,4-Dihydroxy-L-phenylalanine. Oxygen + 2 L-Tyrosine <=> 2 3,4-Dihydroxy-L-phenylalanine (R00031, EC 1.10.3.1). Catalysed by polyphenol oxidase: 105795312, 105798965, 105772676, 105773953, 105771487, 105772626.
* 3,4-Dihydroxy-L-phenylalanine => Dopaquinone. Oxygen + 2 3,4-Dihydroxy-L-phenylalanine <=> 2 Dopaquinone + 2 H2O (R00045, EC 1.10.3.1). Catalysed by polyphenol oxidase: 105795312, 105798965, 105772676, 105773953, 105771487, 105772626.
* L-Tyrosine => Tyramine. L-Tyrosine <=> Tyramine + CO2 (R00736, EC 4.1.1.28). Catalysed by aromatic-L-amino-acid/L-tryptophan decarboxylase: 105774012, 105775561, 105788558, 105781176, 105798535.
* Tyramine => 4-Hydroxyphenylacetaldehyde. Tyramine + H2O + Oxygen <=> 4-Hydroxyphenylacetaldehyde + Ammonia + Hydrogen peroxide (R02382, EC 1.4.3.21). Catalysed by primary-amine oxidase: 105785805, 105788633, 105789194, 105792112, 105796639, 105764292, 105797510, 105800513.
* 3-Fumarylpyruvate => Pyruvate + Fumarate. 3-Fumarylpyruvate + H2O <=> Fumarate + Pyruvate (R01085, EC 3.7.1.5). Catalysed by acylpyruvate hydrolase: 105775205.
* L-Tyrosine => Dopaquinone. 3,4-Dihydroxy-L-phenylalanine + L-Tyrosine + Oxygen <=> Dopaquinone + 3,4-Dihydroxy-L-phenylalanine + H2O (R02078, EC 1.10.3.1). Catalysed by polyphenol oxidase: 105795312, 105798965, 105772676, 105773953, 105771487, 105772626.
* 3-(4-Hydroxyphenyl)pyruvate <=> 2-Hydroxy-3-(4-hydroxyphenyl)propenoate (R03342, EC 5.3.2.1). Catalysed by phenylpyruvate tautomerase: 105790896, 105799984, 105786590.
* Dopamine => 3,4-Dihydroxyphenylacetaldehyde. Dopamine + H2O + Oxygen <=> 3,4-Dihydroxyphenylacetaldehyde + Ammonia + Hydrogen peroxide (R04300, EC 1.4.3.21). Catalysed by primary-amine oxidase: 105785805, 105788633, 105789194, 105792112, 105796639, 105764292, 105797510, 105800513.
* 3,4-Dihydroxyphenylethyleneglycol <=> 3,4-Dihydroxymandelaldehyde. 3,4-Dihydroxyphenylethyleneglycol + NAD+ <=> 3,4-Dihydroxymandelaldehyde + NADH + H+ (R04880, EC 1.1.1.1). Catalysed by alcohol dehydrogenase: 105792717, 105791293; S-(hydroxymethyl)glutathione dehydrogenase / alcohol dehydrogenase: 105798571, 105765953, 105783931, 105775662, 105792028, 105771659, 105774009, 105787974; alcohol dehydrogenase class-P: 105786169, 105797077, 105797078, 105797084, 105797087, 105798734, 105798735, 105802323, 105800905.

Modules complete in this genome:
* Tyrosine degradation, tyrosine => homogentisate (M00044)
